Organism: Marchantia polymorpha
Source: MapMan bin assignment (PLAZA 5.0)

Sulfate transporter (4):
Mapoly0001s0357, Mapoly0012s0085, Mapoly0012s0086, Mapoly0012s0087

Molybdate transporter (4):
Mapoly0001s0047, Mapoly0098s0042, Mapoly0130s0020, Mapoly0132s0021

MapMan bin: Solute transport > carrier-mediated transport > APC superfamily > SulP family
Identifier: 24.2.3.1
Parent bin: Solute transport > carrier-mediated transport > APC superfamily
Child terms with annotated genes: Solute transport > carrier-mediated transport > APC superfamily > SulP family > sulfate transporter (SULTR) (4); Solute transport > carrier-mediated transport > APC superfamily > SulP family > molybdate transporter (MOT) (4)
